Alanine and aspartate metabolism in Lactobacillus sanfranciscensis TMW 1 2137
Subsystem of AGORA2 Lactobacillus sanfranciscensis TMW 1 2137, a genome-scale metabolic model of Lactobacillus sanfranciscensis TMW 1 2137, version 2.01. It holds 6 reactions and 6 genes.
Reactions are grouped by the subsystem they have in other AGORA2 strains.

reaction | equation | compartment | EC | gene rule | PMID
ALAR: Alanine Racemase | L-alanine ⇌ D-alanine | cytoplasm | 5.1.1.1 | BGL37_RS01750 | -
ALAALA: D-alanine--D-alanine ligase (EC 6.3.2.4) | 2 D-alanine + ATP → ADP + D-Alanyl-D-alanine + proton + hydrogenphosphate | cytoplasm | 6.3.2.4 | - | -
r0127: L-Asparagine Amidohydrolase / Cyanoamino Acid Metabolism / Nitrogen Metabolism Ec:3.5.1.1 Ec:3.5.1.38 | L-asparagine + Water → L-aspartate + Ammonium | cytoplasm | 3.5.1.38 | BGL37_RS04600 | -
ARGSS: Argininosuccinate Synthase | L-aspartate + ATP + L-citrulline → AMP + N(omega)-(L-Arginino)succinate + proton + Diphosphate | cytoplasm | 6.3.4.5 | BGL37_RS03765 | -
ARGSL: Argininosuccinate Lyase | N(omega)-(L-Arginino)succinate ⇌ L-arginine + Fumarate | cytoplasm | 4.3.2.1 | BGL37_RS03760 | -
ASPTA: Aspartate Transaminase | 2-Oxoglutarate + L-aspartate ⇌ L-glutamate + Oxaloacetate | cytoplasm | 2.6.1.1 | BGL37_RS06115 or BGL37_RS00270 | -